A KEGG organism pathway
Organism: Halotia branconii (Prokaryotes > Bacteria > Cyanobacteriota > Halotia)
The steps and any description are KEGG's general ones. This genome's genes are matched to them by orthology.

[Reactions]
- UDP-glucose => UDP-glucuronate. UDP-glucose + H2O + 2 NAD+ <=> UDP-glucuronate + 2 NADH + 2 H+ (R00286, EC 1.1.1.22). Catalysed by UDPglucose 6-dehydrogenase: QI031_02895.
- L-Gulonate <=> L-Gulono-1,4-lactone. L-Gulono-1,4-lactone + H2O <=> L-Gulonate (R02933, EC 3.1.1.17). Catalysed by gluconolactonase: QI031_27960.
- D-Glucuronolactone <=> D-Glucarate. D-Glucuronolactone + NAD+ + 2 H2O <=> D-Glucarate + NADH + H+ (R02957, EC 1.2.1.3). Catalysed by aldehyde dehydrogenase (NAD+): QI031_27320.
- 2,5-Dioxopentanoate <=> 2-Oxoglutarate. 2,5-Dioxopentanoate + NADP+ + H2O <=> 2-Oxoglutarate + NADPH + H+ (R00264, EC 1.2.1.3). Catalysed by aldehyde dehydrogenase (NAD+): QI031_27320.

This pathway is Ascorbate and aldarate metabolism - Halotia branconii.
KEGG pathway hbq00053
Class: Metabolism > Carbohydrate metabolism
